Folate Metabolism in Hyphomonas neptunium ATCC 15444
Subsystem of EMBL GEMs Hyphomonas neptunium ATCC 15444, a genome-scale metabolic model of Hyphomonas neptunium ATCC 15444. It holds 15 reactions and 12 genes.
The model file names no subsystems; reactions are grouped by the subsystem or pathway that their identifiers have in BiGG, VMH, KEGG or MetaCyc, so a group may be only a fragment of its pathway.

- 2-Amino-4-hydroxy-6-(erythro-1,2,3-trihydroxypropyl)dihydropteridine triphosphate + 3 H2O → Dihydroneopterin + 2 H+ + 3 Phosphate in the cytosol. Alkaline phosphatase  Dihydroneopterin (EC 3.1.3.1), encoded by WP_011648448.1.
- Glycolaldehyde + H2O + NAD+ → Glycolate + 2 H+ + NADH in the cytosol. Glycolaldehyde dehydrogenase (EC 1.2.1.21), encoded by WP_011647328.1 or WP_035591105.1.
- ATP + 2 Amino 4 hydroxy 6 hydroxymethyl 7 8 dihydropteridine → AMP + H+ + 2 Amino 4 hydroxy 6 hydroxymethyl 7 8 dihydropteridine diphosphate in the cytosol. 2-amino-4-hydroxy-6-hydroxymethyldihydropteridine diphosphokinase, encoded by WP_011647357.1.
- 4-Aminobenzoate + 2 Amino 4 hydroxy 6 hydroxymethyl 7 8 dihydropteridine diphosphate → Dihydropteroate + Diphosphate in the cytosol. Dihydropteroate synthase (EC 2.5.1.15), no gene assigned.
- 5,10-Methylenetetrahydrofolate + NADP+ ⇌ 5,10-Methenyltetrahydrofolate + NADPH in the cytosol. Methylenetetrahydrofolate dehydrogenase (NADP) (EC 1.5.1.5), encoded by WP_011648221.1.
- H2O + 5,10-Methenyltetrahydrofolate ⇌ 10-Formyltetrahydrofolate + H+ in the cytosol. Methenyltetrahydrofolate cyclohydrolase (EC 3.5.4.9), encoded by WP_011648221.1 or WP_011648284.1.
- 10-Formyltetrahydrofolate + H2O → Formate + H+ + 5,6,7,8-Tetrahydrofolate in the cytosol. Formyltetrahydrofolate deformylase (EC 3.5.1.10), encoded by WP_011645815.1.
- ATP + Formate + 5,6,7,8-Tetrahydrofolate → 10-Formyltetrahydrofolate + ADP + Phosphate in the cytosol. Formate-tetrahydrofolate ligase (EC 6.3.4.3), encoded by WP_011648284.1.
- H2O + 5,10-Methenyltetrahydrofolate → 5-Formyltetrahydrofolate + H+ in the cytosol. Tetrahydrofolate aminomethyltransferase (EC 2.1.2.10), encoded by WP_011647057.1.
- 5-Formyltetrahydrofolate + H+ → H2O + 5,10-Methenyltetrahydrofolate in the cytosol. Aminomethyltransferase (EC 2.1.2.10), encoded by WP_011647589.1.
- 5,10-Methylenetetrahydrofolate + NAD+ → 5,10-Methenyltetrahydrofolate + NADH in the cytosol. Methylenetetrahydrofolate dehydrogenase  NAD (EC 1.5.1.15), encoded by WP_011647759.1.
- 2 H+ + 5,10-Methylenetetrahydrofolate + NADH → 5-Methyltetrahydrofolate + NAD+ in the cytosol. 5,10-methylenetetrahydrofolate reductase (NADH) (EC 1.5.1.20), encoded by WP_011647099.1.
- H+ + 5,10-Methylenetetrahydrofolate + NADH → 5-Methyltetrahydrofolate + NAD+ in the cytosol. 5,10-methylenetetrahydrofolate reductase (NADH) (EC 1.5.1.20), encoded by WP_011647099.1.
- 7,8-Dihydrofolate + NADP+ ⇌ NADPH + Folate in the cytosol. Dihydrofolate reductase, encoded by WP_011645493.1.
- NADPH + Folate → 7,8-Dihydrofolate + NADP+ in the cytosol. Folate reductase (EC 1.5.1.3), encoded by WP_011645493.1.